ecModel_batch_curated (Yeast-Species-GEMs, ec_Tetrapisispora_blattae_GEM): Phenylalanine, tyrosine and tryptophan biosynthesis
Organism: Henningerozyma blattae
40 reactions and 16 genes.

1. 2-deoxy-D-arabino-heptulosonate 7-phosphate synthetase (arm)
   D-erythrose 4-phosphate + H2O + phosphoenolpyruvate => pmet_r_0020  (mitochondrion)
   Genes: I2H4K9_TETBL or I2GV31_TETBL

2. 2-deoxy-D-arabino-heptulosonate 7-phosphate synthetase (No1)
   pmet_r_0020 [mitochondrion] + 2.3742e-05 prot_I2H4K9 [cytoplasm] => 7-phospho-2-dehydro-3-deoxy-D-arabino-heptonic acid [mitochondrion] + phosphate [mitochondrion]
   Genes: I2H4K9_TETBL

3. 2-deoxy-D-arabino-heptulosonate 7-phosphate synthetase (No2)
   pmet_r_0020 [mitochondrion] + 2.3742e-05 prot_I2GV31 [cytoplasm] => 7-phospho-2-dehydro-3-deoxy-D-arabino-heptonic acid [mitochondrion] + phosphate [mitochondrion]
   Genes: I2GV31_TETBL

4. 3-deoxy-D-arabino-heptulosonate 7-phosphate synthetase (arm)
   D-erythrose 4-phosphate + H2O + phosphoenolpyruvate => pmet_r_0042  (cytoplasm)
   Genes: I2GV31_TETBL or I2H4K9_TETBL

5. 3-deoxy-D-arabino-heptulosonate 7-phosphate synthetase (No1)
   2.3742e-05 prot_I2GV31 + pmet_r_0042 => 7-phospho-2-dehydro-3-deoxy-D-arabino-heptonic acid + phosphate  (cytoplasm)
   Genes: I2GV31_TETBL

6. 3-dehydroquinate synthase (No1)
   7-phospho-2-dehydro-3-deoxy-D-arabino-heptonic acid + 2.2222e-06 prot_I2H3E8 => 3-dehydroquinate + phosphate  (cytoplasm)
   Genes: I2H3E8_TETBL

7. 3-dehydroquinate dehydratase (No1)
   3-dehydroquinate + 2.2222e-06 prot_I2H3E8 => 3-dehydroshikimate + H2O  (cytoplasm)
   Genes: I2H3E8_TETBL

8. shikimate dehydrogenase (No1)
   3-dehydroshikimate + H+ + NADPH + 2.898e-06 prot_I2H3E8 => NADP(+) + shikimate  (cytoplasm)
   Genes: I2H3E8_TETBL

9. prephenate dehydrogenase (NADP) (No1)
   NADP(+) + prephenate + 1.0562e-05 prot_I2H504 => 3-(4-hydroxyphenyl)pyruvate + carbon dioxide + NADPH  (cytoplasm)
   Genes: I2H504_TETBL

10. tyrosine transaminase, EC 2.6.1.57, 2.6.1.7
   3-(4-hydroxyphenyl)pyruvate + L-alanine => L-tyrosine + pyruvate  (cytoplasm)
   Genes: I2GXU0_TETBL

11. tyrosine transaminase (reversible), EC 2.6.1.57, 2.6.1.7
   L-tyrosine + pyruvate => 3-(4-hydroxyphenyl)pyruvate + L-alanine  (cytoplasm)
   Genes: I2GXU0_TETBL

12. phenylalanine transaminase (reversible), EC 2.6.1.57, 2.6.1.7
   keto-phenylpyruvate + L-alanine => L-phenylalanine + pyruvate  (cytoplasm)
   Genes: I2GXU0_TETBL

13. phenylalanine transaminase, EC 2.6.1.57, 2.6.1.7
   L-phenylalanine + pyruvate => keto-phenylpyruvate + L-alanine  (cytoplasm)
   Genes: I2GXU0_TETBL

14. tryptophan transaminase, EC 2.6.1.57, 2.6.1.7
   keto-phenylpyruvate + L-tryptophan => indole-3-pyruvate + L-phenylalanine  (cytoplasm)
   Genes: I2GXU0_TETBL

15. shikimate kinase (No1)
   ATP + shikimate + 0.00018519 prot_I2H3E8 => 3-phosphoshikimic acid + ADP + H+  (cytoplasm)
   Genes: I2H3E8_TETBL

16. 3-phosphoshikimate 1-carboxyvinyltransferase (No1)
   3-phosphoshikimic acid + phosphoenolpyruvate + 8.2672e-06 prot_I2H3E8 => 5-O-(1-carboxyvinyl)-3-phosphoshikimic acid + phosphate  (cytoplasm)
   Genes: I2H3E8_TETBL

17. chorismate synthase (No1)
   5-O-(1-carboxyvinyl)-3-phosphoshikimic acid + 0.00031928 prot_I2GZH6 => chorismate + phosphate  (cytoplasm)
   Genes: I2GZH6_TETBL

18. anthranilate synthase, EC 4.1.3.27
   chorismate + L-glutamine => anthranilate + H+ + L-glutamate + pyruvate  (cytoplasm)
   Genes: I2GWQ4_TETBL and I2H3A8_TETBL

19. anthranilate phosphoribosyltransferase, EC 2.4.2.18
   anthranilate + PRPP => diphosphate + N-(5-phospho-beta-D-ribosyl)anthranilate  (cytoplasm)
   Genes: I2GWE8_TETBL

20. phosphoribosylanthranilate isomerase, EC 5.3.1.24
   N-(5-phospho-beta-D-ribosyl)anthranilate => 1-(2-carboxyphenylamino)-1-deoxy-D-ribulose 5-phosphate  (cytoplasm)
   Genes: I2GUM0_TETBL

21. indole-3-glycerol-phosphate synthase, EC 4.1.1.48, 4.1.3.27
   1-(2-carboxyphenylamino)-1-deoxy-D-ribulose 5-phosphate + H+ => 1-C-(indol-3-yl)glycerol 3-phosphate + carbon dioxide + H2O  (cytoplasm)
   Genes: I2H3A8_TETBL

22. tryptophan synthase (indoleglycerol phosphate) (No1)
   1-C-(indol-3-yl)glycerol 3-phosphate + L-serine + 0.012456 prot_I2GX34 => glyceraldehyde 3-phosphate + H2O + L-tryptophan  (cytoplasm)
   Genes: I2GX34_TETBL

23. 2-aminoadipate transaminase, EC 2.6.1.39, 2.6.1.57, 2.6.1.7
   2-oxoadipic acid + L-glutamate => 2-oxoglutarate + L-2-aminoadipate  (cytoplasm)
   Genes: I2GZS2_TETBL

24. 2-aminoadipate transaminase (reversible), EC 2.6.1.39, 2.6.1.57, 2.6.1.7
   2-oxoglutarate + L-2-aminoadipate => 2-oxoadipic acid + L-glutamate  (cytoplasm)
   Genes: I2GZS2_TETBL

25. aspartate transaminase (reversible) (arm)
   L-glutamate + oxaloacetate => pmet_r_0216_REV  (cytoplasm)
   Genes: I2H048_TETBL or I2H8S6_TETBL

26. aspartate transaminase (reversible) (No1)
   4.8393e-07 prot_I2H048 + pmet_r_0216_REV => 2-oxoglutarate + L-aspartate  (cytoplasm)
   Genes: I2H048_TETBL

27. aspartate transaminase (arm)
   2-oxoglutarate + L-aspartate => pmet_r_0216  (cytoplasm)
   Genes: I2H048_TETBL or I2H8S6_TETBL

28. aspartate transaminase (No1)
   pmet_r_0216 + 8.6266e-07 prot_I2H048 => L-glutamate + oxaloacetate  (cytoplasm)
   Genes: I2H048_TETBL

29. aspartate transaminase (No2)
   pmet_r_0216 + 8.6266e-07 prot_I2H8S6 => L-glutamate + oxaloacetate  (cytoplasm)
   Genes: I2H8S6_TETBL

30. L-erythro-4-hydroxyglutamate:2-oxoglutarate aminotransferase (No1)
   2-oxoglutarate + erythro-4-hydroxy-L-glutamic acid + 8.6266e-07 prot_I2H048 => 4-hydroxy-2-oxoglutarate + L-glutamate  (cytoplasm)
   Genes: I2H048_TETBL

31. aspartate transaminase (reversible) (No2)
   4.8393e-07 prot_I2H8S6 + pmet_r_0216_REV => 2-oxoglutarate + L-aspartate  (cytoplasm)
   Genes: I2H8S6_TETBL

32. chorismate mutase, EC 5.4.99.5
   chorismate => prephenate  (cytoplasm)
   Genes: I2GY83_TETBL

33. prephenate dehydratase, EC 4.2.1.51
   H+ + prephenate => carbon dioxide + H2O + keto-phenylpyruvate  (cytoplasm)
   Genes: I2GWS9_TETBL

34. 3-deoxy-D-arabino-heptulosonate 7-phosphate synthetase (No2)
   2.3742e-05 prot_I2H4K9 + pmet_r_0042 => 7-phospho-2-dehydro-3-deoxy-D-arabino-heptonic acid + phosphate  (cytoplasm)
   Genes: I2H4K9_TETBL

35. aspartate transaminase (No1)
   L-glutamate [mitochondrion] + oxaloacetate [mitochondrion] + 4.8393e-07 prot_I2H8S6 [cytoplasm] => 2-oxoglutarate [mitochondrion] + L-aspartate [mitochondrion]
   Genes: I2H8S6_TETBL

36. L-erythro-4-hydroxyglutamate:2-oxoglutarate aminotransferase (No1)
   2-oxoglutarate [mitochondrion] + erythro-4-hydroxy-L-glutamic acid [mitochondrion] + 8.6266e-07 prot_I2H8S6 [cytoplasm] => 4-hydroxy-2-oxoglutarate [mitochondrion] + L-glutamate [mitochondrion]
   Genes: I2H8S6_TETBL

37. aspartate transaminase (No1)
   2-oxoglutarate [peroxisome] + L-aspartate [peroxisome] + 8.6266e-07 prot_I2H048 [cytoplasm] => L-glutamate [peroxisome] + oxaloacetate [peroxisome]
   Genes: I2H048_TETBL

38. tyrosine transaminase (No1)
   3-(4-hydroxyphenyl)pyruvate [peroxisome] + L-glutamate [peroxisome] + 1.9841e-05 prot_I2H048 [cytoplasm] => 2-oxoglutarate [peroxisome] + L-tyrosine [peroxisome]
   Genes: I2H048_TETBL

39. L-erythro-4-hydroxyglutamate:2-oxoglutarate aminotransferase (No1)
   2-oxoglutarate [peroxisome] + erythro-4-hydroxy-L-glutamic acid [peroxisome] + 8.6266e-07 prot_I2H048 [cytoplasm] => 4-hydroxy-2-oxoglutarate [peroxisome] + L-glutamate [peroxisome]
   Genes: I2H048_TETBL

40. aspartate transaminase (reversible) (No1)
   L-glutamate [peroxisome] + oxaloacetate [peroxisome] + 4.8393e-07 prot_I2H048 [cytoplasm] => 2-oxoglutarate [peroxisome] + L-aspartate [peroxisome]
   Genes: I2H048_TETBL